Organism: Vanilla planifolia
Source: MapMan bin assignment (PLAZA 5.0)

Genes assigned to this bin (1):
- HPP92_017805

MapMan bin: RNA processing > pre-mRNA splicing > U2-type-intron-specific major spliceosome > U2 small nuclear ribonucleoprotein particle (snRNP) > U2AF pre-RNA splicing auxiliary factor heterodimer > small subunit U2AF1/U2AF35
Identifier: 16.2.1.2.11.1
Parent bin: RNA processing > pre-mRNA splicing > U2-type-intron-specific major spliceosome > U2 small nuclear ribonucleoprotein particle (snRNP) > U2AF pre-RNA splicing auxiliary factor heterodimer
